# Chromatin organisation > post-translational histone modification > histone lysine methylation > class-II histone methyltransferase (ASH)

Organism: Oryza sativa ssp. japonica
Source: MapMan bin assignment (PLAZA 5.0)

Genes assigned to this bin (4):
LOC4329647, LOC9266585, LOC4335856, LOC4344924

Identifier: 12.3.3.3
Parent bin: Chromatin organisation > post-translational histone modification > histone lysine methylation
